Organism: Allium sativum
Source: MapMan bin assignment (PLAZA 5.0)

Genes assigned to this bin (1):
- Asa2G04390

MapMan bin: Protein modification > targeting peptide maturation > plastid > plastidial inner envelope protease (AraSP)
Identifier: 18.11.3.2
Parent bin: Protein modification > targeting peptide maturation > plastid
